Nitrogen metabolism in Phytophthora aleatoria

Class: Energy metabolism. Proteins placed by automatic annotation (unreviewed entries).

Other members. Genes: JG688_00011726 (A0A8J5ICI7)
